Pyrimidine synthesis in Streptococcus cristatus ATCC 51100
Subsystem of AGORA2 Streptococcus cristatus ATCC 51100, a genome-scale metabolic model of Streptococcus cristatus ATCC 51100, version 2.01. It holds 21 reactions and 12 genes.

reaction | equation | compartment | EC | gene rule | PMID
aspartate carbamoyltransferase | L-aspartate + Carbamoyl phosphate → N-Carbamoyl-L-aspartate + proton + hydrogenphosphate | cytosol | 2.1.3.2 | 889201.3.1420_5.peg | -
Dihydroorotase | (S)-dihydroorotate + Water ⇌ N-Carbamoyl-L-aspartate + proton | cytosol | 3.5.2.3 | 889201.3.1152_6.peg | -
Fumarate dependent DHORD | (S)-dihydroorotate + Fumarate → Orotate + Succinate | cytosol | 1.3.98.1 | 889201.3.129_9.peg | -
Orotidine-5-phosphate pyrophosphate phosphoribosyltransferase | Orotate + 5-Phospho-alpha-D-ribose 1-diphosphate → Orotidine 5-phosphate + Diphosphate | cytosol | 2.4.2.10 | 889201.3.1147_13.peg | -
Orotidine-5-Phosphate Decarboxylase | proton + Orotidine 5-phosphate → Carbon dioxide + UMP | cytosol | 4.1.1.23 | 889201.3.1146_14.peg | -
thymidine kinase GTPThymidine | GTP + Thymidine → dTMP + GDP + proton | cytosol | 2.7.1.21 | - | -
Uridine Kinase (ATP:Uridine) | ATP + Uridine → ADP + proton + UMP | cytosol | 2.7.1.213, 2.7.1.48 | g.3631.peg.849 | -
cytidine kinase (dCTP:Cytidine) | Cytidine + dCTP → CMP + dCDP + proton | cytosol | 2.7.1.48 | g.3631.peg.849 | -
cytidine kinase (dUTP:Cytidine) | Cytidine + dUTP → CMP + dUDP + proton | cytosol | 2.7.1.48 | g.3631.peg.849 | -
cytidine kinase (dATP:Cytidine) | Cytidine + dATP → CMP + dADP + proton | cytosol | 2.7.1.48 | g.3631.peg.849 | -
cytidine kinase (dGTP:Cytidine) | Cytidine + dGTP → CMP + dGDP + proton | cytosol | 2.7.1.48 | g.3631.peg.849 | -
cytidine kinase (dTTP:Cytidine) | Cytidine + dTTP → CMP + dTDP + proton | cytosol | 2.7.1.48 | g.3631.peg.849 | -
uridine kinase (GTP:Uridine) | GTP + Uridine → GDP + proton + UMP | cytosol | 2.7.1.48 | g.3631.peg.849 | -
uridine kinase (ITP:Uridine) | ITP(3-) + Uridine → proton + IDP(3-) + UMP | cytosol | 2.7.1.48 | g.3631.peg.849 | -
uridine kinase (UTP:Uridine) | Uridine + UTP → proton + UDP + UMP | cytosol | 2.7.1.48 | g.3631.peg.849 | -
uridine kinase (dCTP:Uridine) | dCTP + Uridine → dCDP + proton + UMP | cytosol | 2.7.1.48 | g.3631.peg.849 | -
uridine kinase (dUTP:Uridine) | dUTP + Uridine → dUDP + proton + UMP | cytosol | 2.7.1.48 | g.3631.peg.849 | -
uridine kinase (dATP:Uridine) | dATP + Uridine → dADP + proton + UMP | cytosol | 2.7.1.48 | g.3631.peg.849 | -
uridine kinase (dGTP:Uridine) | dGTP + Uridine → dGDP + proton + UMP | cytosol | 2.7.1.48 | g.3631.peg.849 | -
uridine kinase (dTTP:Uridine) | dTTP + Uridine → dTDP + proton + UMP | cytosol | 2.7.1.48 | g.3631.peg.849 | -
yUMP synthetase | alpha-D-Ribose 5-phosphate + uracil ⇌ Water + Pseudouridine 5-phosphate | cytosol | 4.2.1.70 | (g.3631.peg.957 and g.3631.peg.1860) or (g.3631.peg.589 and unknown genes and (g.3631.peg.894 or g.3631.peg.55) and unknown gene and g.3631.peg.371) | -